Organism: Sisymbrium irio
Source: PlantRegMap (part 1 of 2)
Method: promoter motif matches that lie in conserved elements or pass the FunTFBS conservation filter

Targets with a functional binding site (FunTFBS) (393):
676708000 676708166 676708384 676708536 676708942 676709088 676709262 676709274 676709276 676709846 676710078 676710116 676710438 676710722 676710724 676710804 676710842 676711316 676711320 676711636 676712468 676712678 676712742 676712772 676712894
676713136 676713230 676713656 676713704 676713822 676713824 676713908 676713974 676714216 676714226 676714500 676714632 676714634 676714836 676714978 676715178 676715310 676715502 676715540 676715810 676716140 676716290 676716568 676717286 676717716
676717734 676717798 676717826 676717876 676717984 676718062 676718140 676718266 676718538 676718870 676719322 676719354 676719356 676720288 676720498 676721078 676721228 676721344 676721358 676721406 676721708 676721974 676722014 676722616 676723056
676723238 676723338 676723432 676724104 676724208 676724210 676724496 676724698 676725392 676725394 676725562 676725570 676725628 676725630 676725684 676725822 676725936 676725968 676726024 676726064 676726420 676726738 676727150 676727232 676727378
676727398 676727500 676727534 676727590 676727614 676727972 676727986 676728020 676728394 676728456 676728458 676728460 676728528 676728600 676729102 676729154 676729180 676729506 676729704 676729760 676730086 676730326 676730652 676730850 676731076
676731126 676731310 676731416 676732476 676732488 676732804 676732984 676733520 676733522 676733634 676734592 676734770 676734798 676735120 676735160 676735446 676735548 676736144 676736158 676736358 676736628 676736630 676736730 676736816 676737178
676737222 676737374 676737838 676737856 676737858 676738294 676738880 676739342 676739346 676739508 676739638 676739704 676740052 676740582 676740646 676740818 676741038 676741248 676741390 676741914 676742232 676742346 676742426 676742678 676742784
676742866 676742898 676742958 676743128 676743312 676743584 676743628 676743814 676743850 676743896 676744090 676744390 676744488 676744716 676744814 676745208 676745704 676746060 676746080 676746440 676746690 676746906 676747008 676747026 676747082
676747194 676747274 676747426 676747442 676747458 676747668 676747672 676747714 676747748 676748100 676748348 676748370 676748470 676748636 676748776 676748852 676749018 676749020 676749058 676749136 676749172 676749224 676749236 676749246 676749524
676749604 676750678 676751076 676751078 676751568 676751572 676751744 676751748 676751952 676752012 676752060 676752108 676752188 676752226 676752238 676752284 676752376 676752760 676752954 676752966 676753258 676753340 676753364 676754236 676754434
676754530 676754810 676754824 676754854 676755116 676755534 676756244 676756412 676756534 676756730 676757140 676757262 676757326 676757352 676758128 676758252 676758308 676758424 676758508 676759086 676759304 676759404 676759826 676760016 676760216
676760788 676760832 676760834 676761380 676762106 676762940 676762942 676763208 676763678 676763994 676764948 676764970 676765118 676765184 676765442 676765460 676765588 676765800 676765862 676765928 676766020 676766114 676766440 676766920 676767896
676768048 676769166 676769316 676769332 676771054 676771080 676771212 676771446 676771772 676772250 676772636 676772750 676772884 676773040 676773062 676773102 676773734 676774048 676774396 676774558 676774568 676774748 676775720 676775918 676776326
676776578 676777204 676777280 676777502 676779704 676780052 676780128 676780144 676780186 676780470 676780494 676780692 676780694 676780990 676781098 676781128 676781166 676781324 676781390 676781428 676781466 676781610 676781938 676781962 676782332
676782342 676782348 676783878 676784038 676784682 676785232 676785244 676785246 676785352 676785524 676786362 676787366 676787390 676787438 676787960 676788054 676788064 676788532 676788534 676788896 676789096 676789146 676789314 676789402 676789490
676789540 676789804 676790704 676790842 676791070 676792098 676792390 676792394 676792418 676792420 676792656 676792726 676792886 676793038 676794476 676794606 676794616 676794998

Targets with a motif in a conserved element (3004):
676773956, 676723368, 676755674, 676714702, 676764996, 676754704, 676741186, 676781370, 676717758, 676789170, 676765468, 676764388, 676760590, 676710656, 676737908, 676769426, 676754402, 676759848, 676710578, 676744718, 676732726, 676749128, 676721184, 676742444, 676743368,
676731374, 676780426, 676752380, 676780098, 676745842, 676735174, 676757442, 676756156, 676764366, 676777810, 676741234, 676738212, 676721238, 676751346, 676727914, 676747316, 676761308, 676717850, 676717434, 676753576, 676782174, 676781352, 676754684, 676716580, 676752066,
676794168, 676714848, 676759312, 676765476, 676759370, 676744894, 676785692, 676752856, 676788034, 676761456, 676783728, 676716664, 676779338, 676752312, 676793136, 676715830, 676752876, 676728648, 676752344, 676728742, 676735500, 676714962, 676789184, 676730952, 676743326,
676728484, 676726992, 676726444, 676759784, 676723484, 676773842, 676781754, 676715398, 676764368, 676760358, 676725812, 676780856, 676777484, 676712384, 676770568, 676769446, 676743610, 676751820, 676728428, 676738758, 676720660, 676746560, 676755884, 676789742, 676717952,
676773730, 676744616, 676747684, 676755396, 676779162, 676713646, 676726638, 676791988, 676789234, 676789868, 676758298, 676748808, 676766926, 676724154, 676794504, 676789478, 676717870, 676789654, 676733104, 676735502, 676789266, 676723376, 676789134, 676780022, 676717748,
676741590, 676750660, 676747972, 676740076, 676723202, 676776106, 676756300, 676777000, 676708782, 676794570, 676759844, 676742992, 676744250, 676723232, 676735002, 676758888, 676749840, 676717948, 676729470, 676759472, 676792584, 676723700, 676718014, 676781906, 676751468,
676715416, 676730970, 676785748, 676739214, 676761364, 676737862, 676719370, 676783518, 676739630, 676745700, 676713168, 676713570, 676708988, 676745652, 676753852, 676766054, 676753444, 676773224, 676745948, 676733490, 676738172, 676717770, 676772376, 676754612, 676725398,
676747300, 676792724, 676769460, 676754770, 676755394, 676776942, 676759754, 676735432, 676753374, 676780934, 676724654, 676709926, 676748802, 676732598, 676743652, 676711952, 676727958, 676791050, 676739528, 676715598, 676769318, 676781478, 676744832, 676751562, 676729434,
676771854, 676775954, 676787446, 676747922, 676723422, 676737874, 676785768, 676710860, 676715400, 676754098, 676728598, 676794656, 676709380, 676791092, 676788192, 676765100, 676711694, 676754992, 676727632, 676771812, 676759422, 676742950, 676731188, 676780260, 676754324,
676742364, 676709158, 676750136, 676727418, 676777536, 676777706, 676712950, 676745980, 676770440, 676762076, 676737310, 676731870, 676730184, 676715216, 676734684, 676754038, 676720460, 676787858, 676760616, 676742138, 676789204, 676789052, 676735552, 676759858, 676754404,
676709036, 676724500, 676781738, 676745888, 676784532, 676739566, 676775832, 676777808, 676774686, 676712578, 676786406, 676718940, 676771906, 676734738, 676785948, 676709118, 676708010, 676732744, 676727576, 676732330, 676784496, 676786072, 676727326, 676778854, 676764826,
676766298, 676777122, 676760654, 676746418, 676743596, 676788954, 676724142, 676783442, 676728102, 676777504, 676736230, 676790006, 676759324, 676782526, 676709672, 676734974, 676754576, 676742918, 676769096, 676737998, 676773288, 676713564, 676778840, 676755494, 676732764,
676792628, 676779742, 676732724, 676752368, 676758880, 676753828, 676741344, 676744272, 676737802, 676734368, 676740642, 676762692, 676742820, 676725384, 676771712, 676760554, 676714760, 676729528, 676716998, 676723032, 676744038, 676784096, 676765860, 676758230, 676737914,
676785388, 676790132, 676752750, 676769368, 676736130, 676754358, 676716018, 676724238, 676733810, 676780028, 676720704, 676709784, 676723210, 676773230, 676758480, 676730462, 676765056, 676718624, 676744906, 676708806, 676737800, 676719734, 676780940, 676762532, 676757360,
676728022, 676707840, 676727602, 676772228, 676767570, 676756506, 676754870, 676759728, 676749418, 676729170, 676728586, 676715034, 676736886, 676778886, 676718514, 676729510, 676749938, 676782218, 676744260, 676722094, 676723104, 676769522, 676750698, 676765636, 676752016,
676758092, 676752796, 676778902, 676743902, 676749576, 676764322, 676724324, 676728812, 676746116, 676758246, 676735740, 676734604, 676742542, 676730520, 676752520, 676765098, 676780836, 676786310, 676749174, 676737748, 676718198, 676758220, 676728368, 676757870, 676735004,
676742438, 676721038, 676762614, 676794040, 676773078, 676751350, 676734350, 676723290, 676711968, 676741716, 676732716, 676751598, 676779308, 676744600, 676764484, 676714982, 676733156, 676749944, 676759460, 676756624, 676781474, 676717444, 676718246, 676724240, 676718240,
676783370, 676764768, 676729426, 676754896, 676711692, 676722038, 676752114, 676781380, 676742486, 676782528, 676741246, 676729488, 676754148, 676793068, 676752656, 676717844, 676782902, 676758352, 676766052, 676720510, 676736162, 676732480, 676731276, 676762200, 676728642,
676723596, 676789762, 676721394, 676739178, 676723430, 676743782, 676721690, 676724136, 676720730, 676714646, 676720286, 676735076, 676732350, 676737964, 676731074, 676777210, 676727622, 676745264, 676740102, 676764910, 676761338, 676748818, 676755882, 676719232, 676789846,
676734354, 676737456, 676778876, 676780418, 676786778, 676723518, 676735080, 676757094, 676718296, 676782692, 676748232, 676747556, 676752664, 676727898, 676743440, 676747550, 676785216, 676746076, 676720242, 676712690, 676780802, 676781118, 676716558, 676735396, 676710798,
676771750, 676743394, 676780178, 676737834, 676770180, 676750110, 676751458, 676715402, 676744168, 676723472, 676720984, 676792370, 676743990, 676772162, 676744644, 676714994, 676744604, 676784934, 676742504, 676794536, 676723496, 676730170, 676758532, 676749450, 676720762,
676719844, 676749248, 676728430, 676739524, 676712746, 676741442, 676795004, 676709908, 676713068, 676723722, 676731186, 676745420, 676716024, 676735504, 676731352, 676718262, 676747506, 676767492, 676746044, 676765612, 676794968, 676759842, 676793244, 676776602, 676729554,
676759564, 676734078, 676745984, 676736918, 676759764, 676750582, 676727288, 676737394, 676753150, 676745360, 676737794, 676713164, 676784456, 676738188, 676751046, 676754564, 676713156, 676723126, 676714718, 676780784, 676728602, 676722196, 676755922, 676763212, 676776788,
676720712, 676714722, 676791124, 676779360, 676739650, 676745912, 676764340, 676749178, 676742948, 676730172, 676763438, 676742932, 676727386, 676735706, 676780824, 676728556, 676733584, 676783594, 676722406, 676752342, 676739176, 676780724, 676786322, 676718418, 676711750,
676751918, 676744112, 676774400, 676780774, 676752270, 676720968, 676784608, 676768034, 676712672, 676780164, 676779396, 676744088, 676749514, 676760694, 676780108, 676784132, 676770646, 676728486, 676753638, 676760918, 676758546, 676715064, 676761440, 676709322, 676751322,
676787140, 676722128, 676790136, 676734728, 676751678, 676743476, 676711984, 676790376, 676769350, 676793750, 676714038, 676735900, 676763644, 676716260, 676754924, 676731710, 676744614, 676753344, 676710768, 676716536, 676749368, 676729530, 676725254, 676721090, 676763016,
676721716, 676757370, 676744348, 676752800, 676786288, 676720988, 676771552, 676731020, 676730470, 676749680, 676719472, 676730942, 676774656, 676754382, 676731412, 676742226, 676776966, 676774118, 676757458, 676774964, 676733716, 676743002, 676727148, 676775286, 676789770,
676723362, 676763418, 676792638, 676718678, 676754760, 676722056, 676710766, 676766714, 676792576, 676744064, 676719104, 676725510, 676746130, 676751806, 676749868, 676737728, 676786178, 676744842, 676717164, 676759336, 676755586, 676731242, 676751894, 676714288, 676715912,
676781740, 676779772, 676759088, 676735788, 676729252, 676750298, 676709950, 676736546, 676788688, 676745892, 676721282, 676742850, 676762440, 676747690, 676713626, 676735736, 676778134, 676714726, 676740670, 676784648, 676733642, 676731244, 676776130, 676748072, 676714630,
676732356, 676791976, 676746428, 676745836, 676792634, 676732110, 676782228, 676731762, 676789444, 676741434, 676767238, 676775730, 676764350, 676794220, 676759224, 676736446, 676778686, 676751398, 676753192, 676785586, 676775712, 676779968, 676746164, 676729304, 676794662,
676776084, 676759700, 676775722, 676748424, 676748158, 676786622, 676751842, 676792538, 676782024, 676743806, 676762706, 676757574, 676739338, 676786316, 676785968, 676716602, 676771018, 676718596, 676723480, 676734712, 676715418, 676708586, 676739218, 676720948, 676771086,
676766192, 676754814, 676785890, 676776244, 676783236, 676746686, 676753376, 676786382, 676737308, 676734716, 676735648, 676754430, 676774634, 676763076, 676739854, 676742354, 676724628, 676740464, 676736286, 676728392, 676729658, 676792518, 676750256, 676748402, 676725376,
676721270, 676707852, 676774722, 676718098, 676785268, 676760666, 676770504, 676750776, 676776918, 676729496, 676764394, 676777510, 676788556, 676752488, 676789446, 676784410, 676721024, 676708768, 676767992, 676713688, 676718150, 676754326, 676759696, 676708854, 676720594,
676745418, 676786664, 676789594, 676714222, 676734920, 676794212, 676752222, 676748558, 676766032, 676766048, 676782106, 676759562, 676752500, 676742280, 676756532, 676783718, 676714972, 676734782, 676755366, 676791472, 676763120, 676753918, 676715076, 676788148, 676713748,
676755038, 676734572, 676784460, 676741138, 676746574, 676753758, 676792410, 676789722, 676730134, 676744320, 676726648, 676733680, 676713716, 676752384, 676764336, 676753338, 676708704, 676792896, 676789840, 676729480, 676733662, 676760782, 676727968, 676766210, 676781122,
676753252, 676723112, 676742848, 676760278, 676763420, 676751360, 676723080, 676722892, 676762994, 676724262, 676775290, 676741594, 676727210, 676771410, 676781918, 676709522, 676789974, 676728454, 676766156, 676743308, 676721204, 676757378, 676794632, 676738170, 676782590,
676754758, 676743802, 676721122, 676734076, 676745064, 676770294, 676777142, 676743612, 676723074, 676742322, 676735848, 676755004, 676747022, 676748554, 676748134, 676763516, 676747464, 676789008, 676766592, 676763204, 676735756, 676713534, 676737798, 676757636, 676740920,
676710690, 676737750, 676793052, 676710854, 676786236, 676709752, 676719318, 676755388, 676731146, 676728970, 676726392, 676742920, 676730944, 676721728, 676788068, 676771518, 676746750, 676738794, 676755568, 676709708, 676757724, 676720980, 676784994, 676770600, 676727372,
676763104, 676789474, 676764348, 676765868, 676726172, 676730178, 676757302, 676725722, 676713558, 676730162, 676794228, 676764380, 676720358, 676720746, 676711488, 676765804, 676763906, 676762862, 676771542, 676724882, 676786798, 676726490, 676717940, 676761294, 676732582,
676714684, 676782434, 676734250, 676747204, 676740648, 676749308, 676789440, 676775198, 676775194, 676753506, 676751548, 676734808, 676751570, 676762530, 676711290, 676766014, 676767806, 676789200, 676759450, 676739466, 676731720, 676710962, 676760784, 676757256, 676755492,
676785560, 676764720, 676730702, 676757420, 676708636, 676723410, 676740126, 676789734, 676772864, 676739562, 676712748, 676726338, 676782304, 676782612, 676780040, 676711000, 676744664, 676775122, 676726966, 676730990, 676764342, 676751932, 676752748, 676735540, 676734768,
676780794, 676759314, 676744988, 676731398, 676739720, 676738422, 676756578, 676770384, 676715008, 676727652, 676790676, 676752766, 676784624, 676725534, 676782340, 676785308, 676758464, 676773254, 676784030, 676716510, 676736916, 676790008, 676718026, 676727586, 676752174,
676789106, 676755074, 676789960, 676755604, 676726944, 676773152, 676781486, 676758534, 676743122, 676766254, 676742308, 676758462, 676752082, 676794882, 676760706, 676777126, 676733448, 676727634, 676751652, 676790908, 676737730, 676724214, 676784452, 676739380, 676729118,
676783068, 676737546, 676777712, 676742362, 676789658, 676784404, 676734896, 676727584, 676746092, 676763702, 676710742, 676751316, 676717308, 676773710, 676719358, 676782616, 676762082, 676725906, 676774302, 676776344, 676776134, 676716490, 676739152, 676726082, 676781994,
676753846, 676713078, 676765870, 676743966, 676709866, 676749004, 676737330, 676752740, 676759748, 676723488, 676786290, 676780146, 676754912, 676752894, 676777492, 676709128, 676793466, 676710042, 676710926, 676742094, 676762708, 676751494, 676729640, 676730090, 676722016,
676765182, 676725836, 676758934, 676792246, 676716666, 676726046, 676726910, 676708472, 676710964, 676713076, 676709428, 676769324, 676740506, 676738564, 676780244, 676724786, 676725354, 676777552, 676730366, 676720934, 676745950, 676719410, 676717418, 676714588, 676747020,
676759372, 676784450, 676737474, 676774054, 676786862, 676754528, 676781004, 676771468, 676756070, 676711210, 676789656, 676759790, 676742088, 676727956, 676766390, 676737762, 676740016, 676728736, 676724550, 676710764, 676747164, 676709598, 676720696, 676743590, 676765192,
676717212, 676763538, 676785684, 676711872, 676761312, 676748516, 676718276, 676723270, 676783754, 676751954, 676777984, 676732632, 676743508, 676774550, 676777796, 676765782, 676765384, 676720760, 676716628, 676786128, 676762542, 676776604, 676727354, 676709362, 676760356,
676746004, 676755252, 676792666, 676773192, 676710588, 676786068, 676770324, 676708974, 676715286, 676779694, 676720478, 676775498, 676792906, 676747158, 676792392, 676747302, 676742442, 676749662, 676720556, 676745814, 676710868, 676727566, 676723082, 676729446, 676737348,
676742966, 676709640, 676783400, 676712732, 676757004, 676756542, 676763930, 676736156, 676780734, 676747930, 676717874, 676723720, 676794048, 676774134, 676723670, 676726176, 676726518, 676726218, 676779366, 676715642, 676724152, 676758510, 676736712, 676760280, 676737438,
676741338, 676788136, 676710624, 676774940, 676716506, 676717350, 676789924, 676737258, 676708006, 676740586, 676791104, 676714914, 676761028, 676780938, 676745880, 676721740, 676714220, 676758762, 676722786, 676775196, 676710586, 676734552, 676734790, 676752100, 676780222,
676762360, 676773284, 676767228, 676783030, 676788052, 676712682, 676757716, 676721640, 676758400, 676747016, 676774002, 676781520, 676757404, 676740162, 676767864, 676787962, 676762652, 676731094, 676716342, 676721194, 676710634, 676745192, 676779302, 676780674, 676743424,
676708826, 676772850, 676708150, 676724264, 676760744, 676788248, 676717280, 676721702, 676739230, 676775700, 676772166, 676782698, 676723096, 676740090, 676713720, 676788612, 676729730, 676744050, 676731828, 676754750, 676734570, 676739162, 676746120, 676771770, 676755708

Regulon: 676758158 targets
